Glycine biosynthesis in Aquimarina aggregata

Class: Amino-acid biosynthesis. Proteins placed by automatic annotation (unreviewed entries).

Sub-pathway: glycine from L-serine
Step 1 of 1: glycine hydroxymethyltransferase (EC 2.1.2.1). Genes: glyA (AWE51_20490, A0A163BU56)
  (6R)-5,10-methylene-5,6,7,8-tetrahydrofolate + glycine + H2O = (6S)-5,6,7,8-tetrahydrofolate + L-serine [RHEA:15481]
